Organism: Microbacterium mitrae. Proteins placed by automatic annotation (unreviewed entries).

Sub-pathway: nicotinate D-ribonucleotide from nicotinate
Step 1 of 1: nicotinate phosphoribosyltransferase (EC 6.3.4.21). Genes: FVP60_02630 (A0A5C8HRH8)
  5-phospho-alpha-D-ribose 1-diphosphate + nicotinate + ATP + H2O = nicotinate beta-D-ribonucleotide + ADP + phosphate + diphosphate [RHEA:36163]

Sub-pathway: deamido-NAD(+) from nicotinate D-ribonucleotide
Step 1 of 1: nicotinate-nucleotide adenylyltransferase (EC 2.7.7.18). Genes: nadD (FVP60_01360, A0A5C8HQM9)
  nicotinate beta-D-ribonucleotide + ATP + H(+) = deamido-NAD(+) + diphosphate [RHEA:22860]

Sub-pathway: NAD(+) from deamido-NAD(+) (ammonia route)
Step 1 of 1: NAD(+) synthase (EC 6.3.1.5). Genes: nadE (FVP60_06180, A0A5C8HQW3)
  deamido-NAD(+) + NH4(+) + ATP = AMP + diphosphate + NAD(+) + H(+) [RHEA:21188]

Pathway: NAD(+) biosynthesis (cofactor biosynthesis) in Microbacterium mitrae.
